Organism: Davidia involucrata
Source: MapMan bin assignment (PLAZA 5.0)

Genes assigned to this bin (2):
- Dinv09449
- Dinv37477

MapMan bin: External stimuli response > drought > stomatal closure signalling > histone methylase (CAU1/PRMT5)
Identifier: 26.5.1.1
Parent bin: External stimuli response > drought > stomatal closure signalling
